Organism: Polaribacter haliotis. Proteins placed by automatic annotation (unreviewed entries).

Sub-pathway: L-serine from 3-phospho-D-glycerate
Step 1 of 3: phosphoglycerate dehydrogenase (EC 1.1.1.95); 2-oxoglutarate reductase (EC 1.1.1.399). Genes: serA (H9I45_07215, A0A7L8AJP3)
  (2R)-3-phosphoglycerate + NAD(+) = 3-phosphooxypyruvate + NADH + H(+) [RHEA:12641]
  (R)-2-hydroxyglutarate + NAD(+) = 2-oxoglutarate + NADH + H(+) [RHEA:49612]
Step 2 of 3: phosphoserine transaminase (EC 2.6.1.52). Genes: serC (H9I45_02060, A0A7L8AGW5)
  O-phospho-L-serine + 2-oxoglutarate = 3-phosphooxypyruvate + L-glutamate [RHEA:14329]
  4-(phosphooxy)-L-threonine + 2-oxoglutarate = (R)-3-hydroxy-2-oxo-4-phosphooxybutanoate + L-glutamate [RHEA:16573]

Pathway: L-serine biosynthesis (amino-acid biosynthesis) in Polaribacter haliotis.
